A KEGG organism pathway
Organism: Streptomyces angustmyceticus (Prokaryotes > Bacteria > Actinomycetota > Streptomyces)
Derived from the reference map by orthology, which does not show that the pathway is active here.

Reaction sequence 1:
1) Acetyl-CoA <=> Acetyl phosphate. Acetyl-CoA + Orthophosphate <=> CoA + Acetyl phosphate (R00230, EC 2.3.1.8). Catalysed by phosphate acetyltransferase: pta (K7396_11245).
2) Acetyl phosphate <=> Acetate. ATP + Acetate <=> ADP + Acetyl phosphate (R00315, EC 2.7.2.1). Catalysed by acetate kinase: K7396_11250.

Reaction sequence 2 (genes listed for only part of it):
1) Acetyl-CoA => Pyruvate. 2 Reduced ferredoxin + Acetyl-CoA + CO2 + 2 H+ <=> 2 Oxidized ferredoxin + Pyruvate + CoA (R01196, EC 1.2.7.11). Catalysed by 2-oxoglutarate/2-oxoacid ferredoxin oxidoreductase subunit alpha: K7396_19985; 2-oxoglutarate/2-oxoacid ferredoxin oxidoreductase subunit beta: K7396_19980.
2) Pyruvate => Phosphoenolpyruvate. ATP + Pyruvate + Orthophosphate <=> AMP + Phosphoenolpyruvate + Diphosphate (R00206, EC 2.7.9.1). Catalysed by pyruvate, orthophosphate dikinase: ppdK (K7396_24505).
3) Phosphoenolpyruvate => Oxaloacetate. Reaction R00345. No gene is listed for this step.
Alternative to steps 2-3: Pyruvate => Oxaloacetate. ATP + Pyruvate + HCO3- <=> ADP + Orthophosphate + Oxaloacetate (R00344, EC 6.4.1.1). Catalysed by pyruvate carboxylase: K7396_33125.
4) Oxaloacetate => (S)-Malate. (S)-Malate + NAD+ <=> Oxaloacetate + NADH + H+ (R00342, EC 1.1.1.37). Catalysed by malate dehydrogenase: K7396_14160.
5) (S)-Malate <=> Fumarate. (S)-Malate <=> Fumarate + H2O (R01082, EC 4.2.1.2). Catalysed by fumarate hydratase, class I: K7396_12920; fumarate hydratase, class II: K7396_12960.
6) Fumarate <=> Succinate. Quinone + Succinate <=> Hydroquinone + Fumarate (R02164, EC 1.3.5.1). Catalysed by succinate dehydrogenase flavoprotein subunit: K7396_12750, sdhA (K7396_13870), K7396_26735; succinate dehydrogenase iron-sulfur subunit: K7396_12755, K7396_13875, K7396_26730; succinate dehydrogenase cytochrome b subunit: sdhC (K7396_13860), K7396_26740; succinate dehydrogenase membrane anchor subunit: K7396_13865.
7) Succinate => Succinyl-CoA. ATP + Succinate + CoA <=> ADP + Orthophosphate + Succinyl-CoA (R00405, EC 6.2.1.5). Catalysed by succinyl-CoA synthetase alpha subunit: sucD (K7396_14240); succinyl-CoA synthetase beta subunit: sucC (K7396_14245).
8) Succinyl-CoA => 2-Oxoglutarate. 2 Reduced ferredoxin + Succinyl-CoA + CO2 + 2 H+ <=> 2 Oxidized ferredoxin + 2-Oxoglutarate + CoA (R01197, EC 1.2.7.11, 1.2.7.3). Catalysed by 2-oxoglutarate/2-oxoacid ferredoxin oxidoreductase subunit alpha: K7396_19985; 2-oxoglutarate/2-oxoacid ferredoxin oxidoreductase subunit beta: K7396_19980.
9) 2-Oxoglutarate => Isocitrate. Isocitrate + NADP+ <=> 2-Oxoglutarate + CO2 + NADPH + H+ (R00267, EC 1.1.1.42). Catalysed by isocitrate dehydrogenase: K7396_29930.
10) Isocitrate => cis-Aconitate. Isocitrate <=> cis-Aconitate + H2O (R01900, EC 4.2.1.3). Catalysed by aconitate hydratase: acnA (K7396_08660).
11) cis-Aconitate => Citrate. Citrate <=> cis-Aconitate + H2O (R01325, EC 4.2.1.3). Catalysed by aconitate hydratase: acnA.
12) Citrate => (3S)-Citryl-CoA. Reaction R01322. No gene is listed for this step.
13) (3S)-Citryl-CoA => Oxaloacetate + Acetyl-CoA. Reaction R00354. No gene is listed for this step.

Further reactions:
(S)-Methylmalonyl-CoA => (R)-Methylmalonyl-CoA. (R)-Methylmalonyl-CoA <=> (S)-Methylmalonyl-CoA (R02765, EC 5.1.99.1). Catalysed by methylmalonyl-CoA/ethylmalonyl-CoA epimerase: mce (K7396_11405).
(R)-Methylmalonyl-CoA <=> Succinyl-CoA (R00833, EC 5.4.99.2). Catalysed by methylmalonyl-CoA mutase: K7396_06535, scpA (K7396_06540); methylmalonyl-CoA mutase, N-terminal domain: K7396_13830.
L-Malyl-CoA <=> Acetyl-CoA + Glyoxylate (R00473, EC 4.1.3.24). Catalysed by malyl-CoA/(S)-citramalyl-CoA lyase: K7396_01540.
Propanoyl-CoA => L-erythro-3-Methylmalyl-CoA. Propanoyl-CoA + Glyoxylate <=> L-erythro-3-Methylmalyl-CoA (R00934, EC 4.1.3.24). Catalysed by malyl-CoA/(S)-citramalyl-CoA lyase: K7396_01540.
(3S)-Citramalyl-CoA <=> Acetyl-CoA + Pyruvate (R00237, EC 4.1.3.25). Catalysed by malyl-CoA/(S)-citramalyl-CoA lyase: K7396_01540.
Acetoacetyl-CoA => Acetyl-CoA. 2 Acetyl-CoA <=> CoA + Acetoacetyl-CoA (R00238, EC 2.3.1.9). Catalysed by acetyl-CoA C-acetyltransferase: K7396_06400, K7396_11400, K7396_21885, K7396_25295, K7396_30905, K7396_32190, K7396_32845.
10-Formyltetrahydrofolate => 5,10-Methenyltetrahydrofolate. 5,10-Methenyltetrahydrofolate + H2O <=> 10-Formyltetrahydrofolate + H+ (R01655, EC 3.5.4.9). Catalysed by methylenetetrahydrofolate dehydrogenase (NADP+) / methenyltetrahydrofolate cyclohydrolase: K7396_14200.
5,10-Methenyltetrahydrofolate => 5,10-Methylenetetrahydrofolate. 5,10-Methylenetetrahydrofolate + NADP+ <=> 5,10-Methenyltetrahydrofolate + NADPH (R01220, EC 1.5.1.5). Catalysed by methylenetetrahydrofolate dehydrogenase (NADP+) / methenyltetrahydrofolate cyclohydrolase: K7396_14200.
5,10-Methylenetetrahydrofolate => 5-Methyltetrahydrofolate. 5-Methyltetrahydrofolate + NAD+ <=> 5,10-Methylenetetrahydrofolate + NADH + H+ (R07168, EC 1.5.1.54). Catalysed by methylenetetrahydrofolate reductase (NADH): metF (K7396_26415).
Acetate => Acetyl-CoA. ATP + Acetate + CoA <=> AMP + Diphosphate + Acetyl-CoA (R00235, EC 6.2.1.1). Catalysed by acetyl-CoA synthetase: K7396_07900, acs (K7396_16415), K7396_33730.

This pathway is Carbon fixation pathways in prokaryotes - Streptomyces angustmyceticus.
KEGG pathway sanu00720
Class: Metabolism > Energy metabolism

Carbon fixation is an important pathway for autotrophs living in various environments. Plants and cyanobacteria fix CO2 as organic compounds using solar energy mainly by the reductive pentose phosphate cycle (also called Calvin cycle, Calvin-Benson cycle, or Calvin-Benson-Bassham cycle). There are, at least, five additional carbon fixation pathways known to exist in autotrophic bacteria and archaea, which differ in reducing compounds, energy source, and oxygen sensitivity of enzymes. (i) The reductive citric acid cycle (Arnon-Buchanan cycle) is found in microaerophiles and anaerobes, such as green sulfur bacteria. In one complete turn of this cycle, four molecules of CO2 are fixed by the enzymes that are sensitive to oxygen, resulting in the production of one molecule of oxaloacetate, which is itself an intermediate of the cycle. (ii) The reductive acetyl-CoA pathway (Wood-Ljungdahl pathway) is found in strictly anaerobic bacteria and archaea (Proteobacteria, Planctomycetes, Spirochaetes, and Euryarchaeota), some of which are methane-forming. A bifunctional enzyme, carbon monoxide dehydrogenase/acetyl-CoA synthase, catalyzes the reactions from CO2 to CO and from CO2 to a methyl group, and then to generate acetyl-CoA. (iii) The 3-hydroxypropionate bicycle is found in some green non-sulphur bacteria of the family Chloroflexaceae. In one complete turn of this bicycle, three molecules of bicarbonate are converted into one molecule of pyruvate. In addition, this bicycle provides the secondary benefit of useful intermediates for biosynthesis: acetyl-CoA, glyoxylate, and succinyl-CoA. (iv) The hydroxypropionate-hydroxybutyrate cycle is found in aerobic Crenarchaeota, Acidianus, Metallosphaera, and Sulfolobales. Some of the intermediates and the carboxylation reactions are the same as in the 3-hydroxypropionate bicycle. One complete turn of this cycle generates two molecules of acetyl-CoA, one of which is reutilized in the the cycle and the other is removed for cell material biosynthesis. (v) The dicarboxylate-hydroxybutyrate cycle was named after its intermediates: succinate (a kind of dicarboxylate) and hydroxybutyrate. This cycle has been found only in Ignicoccus hospitals, a strictly anaerobic hyperthermophilic archaea. Recent genome study suggests that this cycle may exist in Desulfurococcales (to which Ignicoccus belongs) and Thermoproteales (a taxon close to the origin of archaea). The first half of the cycle, from acetyl-CoA to succinate-CoA, corresponds to the reductive citric acid cycle and the latter half of the cycle, from succinate-CoA to two molecules of acetyl-CoA, corresponds to the hydroxypropionate-hydroxybutyrate cycle.

Modules complete in this genome:
Phosphate acetyltransferase-acetate kinase pathway, acetyl-CoA => acetate (M00579)
